One subsystem of Gut microbiome atlas model msp_0805, a genome-scale metabolic model of unclassified Roseburia (metagenomic species pangenome msp_0805): 18 reactions.
The model file names no subsystems; reactions are grouped by the subsystem or pathway that their identifiers have in BiGG, VMH, KEGG or MetaCyc, so a group may be only a fragment of its pathway.

- L-Serine + indol → H2O + L-Tryptophan in the cytosol. L-Serine hydro-lyase (adding indoleglycerol-phosphate) (EC 4.2.1.20), no gene assigned.
- H+ + Pretyrosine → H2O + CO2 + L-Phenylalanine in the cytosol. L-Arogenate hydro-lyase (decarboxylating) (EC 4.2.1.51, 4.2.1.91), no gene assigned.
- H2O + Phosphoenolpyruvate + D-Erythrose4-phosphate → Phosphate + H+ + DAHP in the cytosol. Phosphoenolpyruvate:D-erythrose-4-phosphate (EC 2.5.1.54, 4.1.2.15), no gene assigned.
- DAHP → Phosphate + H+ + 5-Dehydroquinate in the cytosol. 2-Dehydro-3-deoxy-D-arabino-heptonate 7-phosphate phosphate-lyase (EC 4.2.3.4, 4.6.1.3), no gene assigned.
- 5-Dehydroquinate → H2O + 3-Dehydroshikimate in the cytosol. 3-Dehydroquinate hydro-lyase (EC 4.2.1.10), no gene assigned.
- NADP + Shikimate ⇌ NADPH + H+ + 3-Dehydroshikimate in the cytosol. Shikimate:NADP+ 5-oxidoreductase (EC 1.1.1.25, 1.1.1.282), no gene assigned.
- Glyceraldehyde3-phosphate + indol → Indoleglycerol phosphate in the cytosol. (1S,2R)-1-C-(indol-3-yl)glycerol 3-phosphate (EC 4.1.2.8, 4.2.1.20), no gene assigned.
- ATP + Shikimate → ADP + 3-phosphoshikimate in the cytosol. ATP:shikimate 3-phosphotransferase (EC 2.7.1.71), no gene assigned.
- Phosphoenolpyruvate + 3-phosphoshikimate ⇌ Phosphate + H+ + 5-O--1-Carboxyvinyl-3-phosphoshikimate in the cytosol. Phosphoenolpyruvate:3-phosphoshikimate (EC 2.5.1.19), no gene assigned.
- 5-O--1-Carboxyvinyl-3-phosphoshikimate → Phosphate + H+ + Chorismate in the cytosol. 5-O-(1-Carboxyvinyl)-3-phosphoshikimate phosphate-lyase (EC 4.2.3.5), no gene assigned.
- NH3 + Chorismate → H2O + Pyruvate + H+ + Anthranilate in the cytosol. Chorismate pyruvate-lyase (amino-accepting) (EC 4.1.3.27), no gene assigned.
- Anthranilate + PRPP → PPi + N-5-phosphoribosyl-anthranilate in the cytosol. N-(5-Phospho-D-ribosyl)anthranilate:pyrophosphate (EC 2.4.2.18), no gene assigned.
- N-5-phosphoribosyl-anthranilate ⇌ 1-(2-carboxyphenylamino)-1-deoxyribulose 5-phosphate in the cytosol. N-(5-Phospho-beta-D-ribosyl)anthranilate ketol-isomerase (EC 5.3.1.24), no gene assigned.
- H+ + 1-(2-carboxyphenylamino)-1-deoxyribulose 5-phosphate → H2O + CO2 + Indoleglycerol phosphate in the cytosol. 1-(2-Carboxyphenylamino)-1-deoxy-D-ribulose-5-phosphate (EC 4.1.1.48), no gene assigned.
- L-Glutamine + Chorismate → Pyruvate + L-Glutamate + H+ + Anthranilate in the cytosol. Chorismate pyruvate-lyase (amino-accepting) (EC 4.1.3.27), no gene assigned.
- Chorismate → Prephenate in the cytosol. Chorismate pyruvatemutase (EC 5.4.99.5), no gene assigned.
- H+ + Prephenate → H2O + CO2 + Phenylpyruvate in the cytosol. Prephenate hydro-lyase (decarboxylating) (EC 4.2.1.51, 4.2.1.91), no gene assigned.
- NAD + Prephenate → NADH + CO2 + p-hydroxyphenylpyruvate in the cytosol. Prephenate:NAD+ oxidoreductase(decarboxylating) (EC 1.3.1.12, 1.3.1.43, 1.3.1.52), no gene assigned.

Subsystem: Phenylalanine, tyrosine and tryptophan biosynthesis